One subsystem of AGORA2 Erysipelatoclostridium ramosum ERR2221231, a genome-scale metabolic model of Erysipelatoclostridium ramosum ERR2221231, version 2.01: 140 reactions and 112 genes.

- ATP + H2O => ADP + H+ + phosphate in the cytosol. Demand for ATP, Cytosolic, no gene assigned. MetaNetX MNXR892.
- => DNA replication in the cytosol. DNA replication, encoded by unknown gene and ERR2221231.contigs.RAST.CDS.3483 and ERR2221231.contigs.RAST.CDS.3041 and ERR2221231.contigs.RAST.CDS.2977 and ERR2221231.contigs.RAST.CDS.2944 and ERR2221231.contigs.RAST.CDS.1770 and unknown gene and (ERR2221231.contigs.RAST.CDS.1744 or ERR2221231.contigs.RAST.CDS.1410) and (ERR2221231.contigs.RAST.CDS.2948 or ERR2221231.contigs.RAST.CDS.2047) and (ERR2221231.contigs.RAST.CDS.1723 or ERR2221231.contigs.RAST.CDS.1500 or ERR2221231.contigs.RAST.CDS.792 or ERR2221231.contigs.RAST.CDS.154) and ERR2221231.contigs.RAST.CDS.3482 and ERR2221231.contigs.RAST.CDS.3349 and ERR2221231.contigs.RAST.CDS.892 and ERR2221231.contigs.RAST.CDS.1304 and ERR2221231.contigs.RAST.CDS.1353 and (ERR2221231.contigs.RAST.CDS.1062 or ERR2221231.contigs.RAST.CDS.1756) and ERR2221231.contigs.RAST.CDS.2947 and ERR2221231.contigs.RAST.CDS.1404 and ERR2221231.contigs.RAST.CDS.2943 and ERR2221231.contigs.RAST.CDS.2972 and ERR2221231.contigs.RAST.CDS.893 and ERR2221231.contigs.RAST.CDS.1305 and ERR2221231.contigs.RAST.CDS.953.
- => Protein biosynthesis in the cytosol. Protein biosynthesis, encoded by ERR2221231.contigs.RAST.CDS.2084 and ERR2221231.contigs.RAST.CDS.1797 and ERR2221231.contigs.RAST.CDS.2554 and ERR2221231.contigs.RAST.CDS.2575 and ERR2221231.contigs.RAST.CDS.2568 and ERR2221231.contigs.RAST.CDS.2574 and ERR2221231.contigs.RAST.CDS.973 and ERR2221231.contigs.RAST.CDS.1719 and ERR2221231.contigs.RAST.CDS.1420 and ERR2221231.contigs.RAST.CDS.2960 and ERR2221231.contigs.RAST.CDS.2942 and ERR2221231.contigs.RAST.CDS.411 and ERR2221231.contigs.RAST.CDS.2769 and ERR2221231.contigs.RAST.CDS.2576 and ERR2221231.contigs.RAST.CDS.471 and ERR2221231.contigs.RAST.CDS.2563 and ERR2221231.contigs.RAST.CDS.480 and ERR2221231.contigs.RAST.CDS.943 and ERR2221231.contigs.RAST.CDS.2559 and ERR2221231.contigs.RAST.CDS.1395 and ERR2221231.contigs.RAST.CDS.3366 and ERR2221231.contigs.RAST.CDS.479 and ERR2221231.contigs.RAST.CDS.2984 and ERR2221231.contigs.RAST.CDS.1869 and ERR2221231.contigs.RAST.CDS.1753 and ERR2221231.contigs.RAST.CDS.1308 and unknown gene and ERR2221231.contigs.RAST.CDS.2565 and unknown gene and ERR2221231.contigs.RAST.CDS.960 and ERR2221231.contigs.RAST.CDS.2560 and ERR2221231.contigs.RAST.CDS.2567 and ERR2221231.contigs.RAST.CDS.791 and ERR2221231.contigs.RAST.CDS.1546 and ERR2221231.contigs.RAST.CDS.3451 and ERR2221231.contigs.RAST.CDS.2135 and ERR2221231.contigs.RAST.CDS.1798 and ERR2221231.contigs.RAST.CDS.1309 and ERR2221231.contigs.RAST.CDS.793 and ERR2221231.contigs.RAST.CDS.962 and ERR2221231.contigs.RAST.CDS.2562 and unknown gene and ERR2221231.contigs.RAST.CDS.1789 and ERR2221231.contigs.RAST.CDS.3362 and ERR2221231.contigs.RAST.CDS.2561 and ERR2221231.contigs.RAST.CDS.2556 and ERR2221231.contigs.RAST.CDS.2551 and ERR2221231.contigs.RAST.CDS.2552 and ERR2221231.contigs.RAST.CDS.2668 and ERR2221231.contigs.RAST.CDS.469 and ERR2221231.contigs.RAST.CDS.423 and ERR2221231.contigs.RAST.CDS.2558 and unknown gene and ERR2221231.contigs.RAST.CDS.1455 and ERR2221231.contigs.RAST.CDS.1765 and ERR2221231.contigs.RAST.CDS.2566 and ERR2221231.contigs.RAST.CDS.2549 and ERR2221231.contigs.RAST.CDS.3080 and ERR2221231.contigs.RAST.CDS.2550 and ERR2221231.contigs.RAST.CDS.1307 and ERR2221231.contigs.RAST.CDS.1560 and ERR2221231.contigs.RAST.CDS.1441 and (ERR2221231.contigs.RAST.CDS.383 or ERR2221231.contigs.RAST.CDS.1065) and ERR2221231.contigs.RAST.CDS.2557 and ERR2221231.contigs.RAST.CDS.2564 and ERR2221231.contigs.RAST.CDS.2569 and ERR2221231.contigs.RAST.CDS.470 and ERR2221231.contigs.RAST.CDS.2165 and ERR2221231.contigs.RAST.CDS.3079 and ERR2221231.contigs.RAST.CDS.2770 and ERR2221231.contigs.RAST.CDS.2578 and (ERR2221231.contigs.RAST.CDS.2688 or ERR2221231.contigs.RAST.CDS.1123) and ERR2221231.contigs.RAST.CDS.2553 and ERR2221231.contigs.RAST.CDS.2555 and ERR2221231.contigs.RAST.CDS.1394 and ERR2221231.contigs.RAST.CDS.3133 and ERR2221231.contigs.RAST.CDS.1761.
- => RNA transcription in the cytosol. RNA transcription, encoded by ERR2221231.contigs.RAST.CDS.924 and ERR2221231.contigs.RAST.CDS.474 and unknown gene and ERR2221231.contigs.RAST.CDS.2941 and ERR2221231.contigs.RAST.CDS.2869 and ERR2221231.contigs.RAST.CDS.1762 and ERR2221231.contigs.RAST.CDS.473 and ERR2221231.contigs.RAST.CDS.2464 and ERR2221231.contigs.RAST.CDS.1742 and unknown genes and ERR2221231.contigs.RAST.CDS.2577 and ERR2221231.contigs.RAST.CDS.3350.
Boundary reactions, cytosol, leaves the system: 2-(Hydroxymethyl)phenol; 4-Hydroxy-benzyl alcohol; 5-deoxyribose; 5-Methylthio-D-ribose; Hydroquinone; Biotin.
Boundary reactions, cytosol, both ways: 4,5-dihydroxy-2,3-pentanedione; Produced biomass; Peptidoglycan polymer (n-1 subunits).
Boundary reactions, extracellular space, both ways: meso-2,6-Diaminoheptanedioate; 4-Aminobenzoate; Acetate; Acetaldehyde; N-acetyl-D-glucosamine; Adenine; L-alanine; L-alanyl-L-aspartate; L-alanyl-L-glutamine; L-alanyl-L-glutamate; L-alanylglycine; L-alanyl-L-histidine; L-alanyl-L-leucine; L-alanyl-L-threonine; L-arabinose; Arbutin; L-arginine; L-asparagine; L-aspartate; Biotin; calcium(2+); Cadmium; cellobiose; L-cysteinylglycine; Chloride; Carbon dioxide; Co2+; chromate; Cu2+; L-cysteine; Dextrin; 2-deoxy-D-ribose; Ethanolamine; Ethanol; Fe2+; Fe3+; Ferrichrome; Folate; Formate; D-Fructose; Fumarate; D-Galactose; galactitol; D-Glucosamine; D-glucose; L-glutamine; L-glutamate; Glycine; Glycyl-L-asparagine; Glycyl-L-aspartate; glycine betaine; Glycerol 3-phosphate; Gly-Cys; Glycyl-L-glutamine; Glycyl-L-glutamate; Glycylleucine; Glycyl-L-methionine; Glycylphenylalanine; Glycylproline; Glycyl-L-tyrosine; Guanine; proton; Water; Hydrogen sulfide; Hg2+; L-histidine; Hypoxanthine; L-isoleucine; potassium; Kestose (2 fru, 1 glc inulin-type fructo-oligosaccharide); Kestopentaose (4 fru, 1 glc inulin-type fructo-oligosaccharide); Kestotetraose (3 fru, 1 glc inulin-type fructo-oligosaccharide); D-lactate; L-lactate; Lactose; L-leucine; L-lysine; Maltose; D-Mannose; mannotriose (beta-1,4); Melibiose; D-Methionine; L-methionine; L-methionyl-L-alanine; L-methionine-R-sulfoxide; L-Methionine Sulfoxide; magnesium; Mn2+; D-Mannitol; Menaquinone 7; Sodium; Nicotinate; Ammonium; NMN; Nitrate; O2; Ornithine; Lead; Protoheme; hydrogenphosphate; (R)-Pantothenate; Phenylpropanoate; L-proline; Putrescine; Pyridoxamine; Pyridoxine; Pyruvate; Raffinose; D-ribose; Riboflavin; Salicin; D-glucitol; L-serine; Siroheme; sulfate; Spermidine; Succinate; Sucrose; Taurine; Thiamin; L-threonine; Trehalose; uracil; Urea; L-valine; Xanthine; Zinc.

Subsystem: Exchange/demand reaction